Leucine Biosynthesis (SMP0644351)

Organism: Kingella oralis ATCC 51147
Category: Metabolite Pathway / Metabolic
Propagated by homology from SMP0000831

Description:
Leucine biosynthesis involves a five-step conversion process starting with the valine precursor 2-keto-isovalerate interacting with acetyl-CoA and water through a 2-isopropylmalate synthase resulting in Coenzyme A, hydrogen Ion and 2-isopropylmalic acid. The latter compound reacts with isopropylmalate isomerase which dehydrates the compound resulting in a Isopropylmaleate. This compound reacts with water through a isopropylmalate isomerase resulting in 3-isopropylmalate. This compound interacts with a NAD-driven D-malate / 3-isopropylmalate dehydrogenase results in 2-isopropyl-3-oxosuccinate. This compound interacts spontaneously with hydrogen resulting in the release of carbon dioxide and ketoleucine. Ketoleucine interacts in a reversible reaction with L-glutamic acid through a branched-chain amino-acid aminotransferase resulting in Oxoglutaric acid and L-leucine. L-leucine can then be exported outside the cytoplasm through a transporter: L-amino acid efflux transporter. In the final step, ketoleucine can be catalyzed to form L-leucine by branched-chain amino-acid aminotransferase (IlvE) and tyrosine aminotransferase (TryB). L-Glutamic acid can also be transformed into oxoglutaric acid by these two enzymes. Tyrosine aminotransferase can be suppressed by lecuine, and inhibited by 2-keto-isovarlerate and its end product, tyrosine. 2-ketoisocaproate can not be introduced if 2-keto-isovarlerate inhibit TyrB and IlvE is absent.

Reactions among these elements:
1. 3-Isopropylmalate + NAD => NADH + Hydrogen Ion + 2-Isopropyl-3-oxosuccinate; catalyst: 3-isopropylmalate dehydrogenase
2. 2-Isopropyl-3-oxosuccinate + Hydrogen Ion => Carbon dioxide + Ketoleucine
3. 3-Methyl-2-oxovaleric acid + Water + Acetyl-CoA => Coenzyme A + Hydrogen Ion + 2-Isopropylmalic acid; catalyst: 2-isopropylmalate synthase

Proteins:
2-isopropylmalate synthase; 3-isopropylmalate dehydratase small subunit; 3-isopropylmalate dehydrogenase; Aminotransferase

Genes in the diagram:
GCWU000324_00155, leuA, GCWU000324_02036, leuD, leuB, GCWU000324_01312

Compounds and other labels in the diagram:
2-Isopropyl-3-oxosuccinate; 2-Isopropylmalic acid; 3-Isopropylmalate; 3-isopropylmalate dehydratase small subunit ; 3-isopropylmalate dehydrogenase ; 3-Methyl-2-oxovaleric acid; Acetyl-CoA; Carbon dioxide; Coenzyme A; Hydrogen Ion; Isopropylmaleate; Ketoleucine; L-Glutamic acid; L-Leucine; NAD; NADH; Oxoglutaric acid; Protein; Pseudouridine; Water